Organism: Malus domestica
Source: PlantRegMap
Method: promoter scan with the factor's binding motif, no further support

Genes with the motif in their promoter (708):
MDP0000020317, MDP0000040235, MDP0000040255, MDP0000055896, MDP0000061368, MDP0000090732, MDP0000116296, MDP0000119248, MDP0000119385, MDP0000120147, MDP0000120351, MDP0000120592, MDP0000120668, MDP0000120837, MDP0000121043, MDP0000121242, MDP0000121291, MDP0000122086, MDP0000122618, MDP0000122708, MDP0000123446, MDP0000123466, MDP0000123481, MDP0000123668, MDP0000123888,
MDP0000124517, MDP0000124827, MDP0000124879, MDP0000124959, MDP0000125466, MDP0000126190, MDP0000126636, MDP0000126755, MDP0000127777, MDP0000127824, MDP0000127848, MDP0000128410, MDP0000129310, MDP0000129648, MDP0000130394, MDP0000131308, MDP0000131389, MDP0000131637, MDP0000131777, MDP0000132373, MDP0000132819, MDP0000133116, MDP0000133222, MDP0000133266, MDP0000133363,
MDP0000133367, MDP0000134420, MDP0000135067, MDP0000135316, MDP0000135471, MDP0000135668, MDP0000135852, MDP0000136037, MDP0000136180, MDP0000136494, MDP0000137520, MDP0000138157, MDP0000138833, MDP0000139912, MDP0000140206, MDP0000140292, MDP0000141635, MDP0000141881, MDP0000142312, MDP0000142512, MDP0000142873, MDP0000143692, MDP0000144421, MDP0000145757, MDP0000147527,
MDP0000147701, MDP0000148317, MDP0000148680, MDP0000149068, MDP0000149485, MDP0000149737, MDP0000150068, MDP0000150153, MDP0000150726, MDP0000151462, MDP0000152120, MDP0000152620, MDP0000153063, MDP0000153589, MDP0000153969, MDP0000155074, MDP0000155474, MDP0000155786, MDP0000156241, MDP0000156816, MDP0000157974, MDP0000158877, MDP0000158929, MDP0000159960, MDP0000160747,
MDP0000161063, MDP0000161275, MDP0000161510, MDP0000161797, MDP0000161980, MDP0000162173, MDP0000162310, MDP0000162639, MDP0000162904, MDP0000163120, MDP0000163637, MDP0000163824, MDP0000163922, MDP0000165080, MDP0000165290, MDP0000166117, MDP0000166730, MDP0000167035, MDP0000169253, MDP0000169560, MDP0000169567, MDP0000170296, MDP0000170360, MDP0000170426, MDP0000171602,
MDP0000172170, MDP0000173679, MDP0000173707, MDP0000173776, MDP0000174235, MDP0000174309, MDP0000174358, MDP0000175052, MDP0000175377, MDP0000175875, MDP0000176447, MDP0000176461, MDP0000177175, MDP0000178170, MDP0000178791, MDP0000178939, MDP0000179284, MDP0000180107, MDP0000180179, MDP0000182015, MDP0000182390, MDP0000183692, MDP0000184620, MDP0000184929, MDP0000185088,
MDP0000185173, MDP0000185485, MDP0000185777, MDP0000186091, MDP0000186264, MDP0000187121, MDP0000187883, MDP0000187897, MDP0000188440, MDP0000188488, MDP0000189033, MDP0000189128, MDP0000189368, MDP0000189394, MDP0000189424, MDP0000189558, MDP0000189734, MDP0000189931, MDP0000189946, MDP0000190075, MDP0000190181, MDP0000191201, MDP0000191996, MDP0000192653, MDP0000193014,
MDP0000193069, MDP0000193309, MDP0000193862, MDP0000194354, MDP0000194766, MDP0000194901, MDP0000195858, MDP0000197156, MDP0000198590, MDP0000198817, MDP0000199056, MDP0000199266, MDP0000199919, MDP0000200379, MDP0000200567, MDP0000200963, MDP0000201002, MDP0000201967, MDP0000202119, MDP0000202957, MDP0000203344, MDP0000203623, MDP0000203666, MDP0000204446, MDP0000204617,
MDP0000204870, MDP0000205052, MDP0000205928, MDP0000206141, MDP0000206538, MDP0000206902, MDP0000207309, MDP0000208825, MDP0000208874, MDP0000208893, MDP0000209147, MDP0000209236, MDP0000209483, MDP0000209592, MDP0000210081, MDP0000210909, MDP0000211225, MDP0000211280, MDP0000211550, MDP0000211614, MDP0000212543, MDP0000212622, MDP0000212712, MDP0000213232, MDP0000213424,
MDP0000213431, MDP0000213823, MDP0000213824, MDP0000215030, MDP0000215486, MDP0000215737, MDP0000216148, MDP0000216731, MDP0000216825, MDP0000217043, MDP0000217562, MDP0000218467, MDP0000218699, MDP0000218860, MDP0000219684, MDP0000220128, MDP0000221210, MDP0000221833, MDP0000222189, MDP0000222590, MDP0000222620, MDP0000223201, MDP0000223324, MDP0000223878, MDP0000224347,
MDP0000224484, MDP0000224715, MDP0000224740, MDP0000224812, MDP0000224858, MDP0000224892, MDP0000225024, MDP0000225168, MDP0000225318, MDP0000225718, MDP0000226073, MDP0000226301, MDP0000226487, MDP0000227287, MDP0000228054, MDP0000228162, MDP0000228313, MDP0000228522, MDP0000228752, MDP0000229306, MDP0000229684, MDP0000229796, MDP0000229913, MDP0000230390, MDP0000230808,
MDP0000231350, MDP0000231495, MDP0000231674, MDP0000232008, MDP0000232304, MDP0000232670, MDP0000233031, MDP0000234163, MDP0000234754, MDP0000234917, MDP0000235957, MDP0000237114, MDP0000239437, MDP0000240209, MDP0000240624, MDP0000240663, MDP0000241200, MDP0000241201, MDP0000241736, MDP0000242023, MDP0000242371, MDP0000242744, MDP0000243706, MDP0000243958, MDP0000244574,
MDP0000244980, MDP0000244982, MDP0000245000, MDP0000245299, MDP0000245830, MDP0000246812, MDP0000247881, MDP0000248012, MDP0000248026, MDP0000249017, MDP0000249387, MDP0000250309, MDP0000250386, MDP0000250395, MDP0000250406, MDP0000251465, MDP0000251837, MDP0000251916, MDP0000252090, MDP0000252490, MDP0000252649, MDP0000252944, MDP0000253221, MDP0000253370, MDP0000253371,
MDP0000253752, MDP0000254208, MDP0000254328, MDP0000256965, MDP0000257271, MDP0000257655, MDP0000259319, MDP0000260600, MDP0000261036, MDP0000261199, MDP0000261509, MDP0000261597, MDP0000261992, MDP0000262716, MDP0000262871, MDP0000262892, MDP0000262967, MDP0000263386, MDP0000263413, MDP0000264124, MDP0000264326, MDP0000264683, MDP0000266748, MDP0000267047, MDP0000267976,
MDP0000268258, MDP0000268288, MDP0000269736, MDP0000269771, MDP0000269951, MDP0000270365, MDP0000270565, MDP0000270877, MDP0000271658, MDP0000272096, MDP0000273470, MDP0000274864, MDP0000274901, MDP0000275032, MDP0000275850, MDP0000275851, MDP0000275915, MDP0000276770, MDP0000277095, MDP0000277643, MDP0000278354, MDP0000278408, MDP0000278731, MDP0000279478, MDP0000279746,
MDP0000280233, MDP0000280921, MDP0000281120, MDP0000281672, MDP0000281883, MDP0000283642, MDP0000284571, MDP0000285199, MDP0000286238, MDP0000287649, MDP0000287808, MDP0000288684, MDP0000289005, MDP0000289204, MDP0000289537, MDP0000290147, MDP0000290695, MDP0000291218, MDP0000291805, MDP0000293003, MDP0000293098, MDP0000293935, MDP0000295960, MDP0000296047, MDP0000296681,
MDP0000297225, MDP0000297323, MDP0000298131, MDP0000298407, MDP0000298965, MDP0000299178, MDP0000299959, MDP0000301931, MDP0000302183, MDP0000302221, MDP0000302895, MDP0000303059, MDP0000303866, MDP0000303941, MDP0000304482, MDP0000305167, MDP0000305417, MDP0000305944, MDP0000306760, MDP0000307147, MDP0000307578, MDP0000307582, MDP0000307743, MDP0000308001, MDP0000308871,
MDP0000309369, MDP0000309518, MDP0000309756, MDP0000310475, MDP0000310686, MDP0000310948, MDP0000311760, MDP0000311780, MDP0000312185, MDP0000312336, MDP0000312902, MDP0000313546, MDP0000313664, MDP0000313949, MDP0000314786, MDP0000315307, MDP0000315574, MDP0000316360, MDP0000316456, MDP0000316545, MDP0000317313, MDP0000317420, MDP0000317635, MDP0000318093, MDP0000318279,
MDP0000319073, MDP0000319105, MDP0000319519, MDP0000319669, MDP0000319736, MDP0000319737, MDP0000319776, MDP0000319893, MDP0000320443, MDP0000320489, MDP0000320615, MDP0000321096, MDP0000321097, MDP0000321156, MDP0000321326, MDP0000321388, MDP0000321881, MDP0000322418, MDP0000322473, MDP0000322963, MDP0000333748, MDP0000333911, MDP0000334947, MDP0000337873, MDP0000337913,
MDP0000339468, MDP0000339542, MDP0000339950, MDP0000344365, MDP0000346840, MDP0000349710, MDP0000349736, MDP0000349799, MDP0000352426, MDP0000352572, MDP0000357077, MDP0000358558, MDP0000359608, MDP0000359619, MDP0000359804, MDP0000361521, MDP0000366353, MDP0000368163, MDP0000372941, MDP0000377183, MDP0000379904, MDP0000383315, MDP0000383372, MDP0000384535, MDP0000385451,
MDP0000386460, MDP0000386723, MDP0000390130, MDP0000391495, MDP0000394168, MDP0000395101, MDP0000395902, MDP0000399491, MDP0000400084, MDP0000400164, MDP0000402195, MDP0000410116, MDP0000412888, MDP0000413609, MDP0000413933, MDP0000421679, MDP0000422942, MDP0000424037, MDP0000424666, MDP0000426372, MDP0000426442, MDP0000428049, MDP0000437754, MDP0000454269, MDP0000456083,
MDP0000462822, MDP0000465075, MDP0000474746, MDP0000475741, MDP0000481989, MDP0000482907, MDP0000483662, MDP0000484559, MDP0000492906, MDP0000493936, MDP0000499235, MDP0000501518, MDP0000503246, MDP0000504505, MDP0000509076, MDP0000514027, MDP0000517601, MDP0000522972, MDP0000525093, MDP0000525995, MDP0000529388, MDP0000532022, MDP0000535628, MDP0000537562, MDP0000538514,
MDP0000543204, MDP0000544858, MDP0000545310, MDP0000545323, MDP0000546342, MDP0000551192, MDP0000556487, MDP0000561437, MDP0000564079, MDP0000564318, MDP0000565228, MDP0000569069, MDP0000571954, MDP0000573922, MDP0000578211, MDP0000580653, MDP0000585315, MDP0000599934, MDP0000600058, MDP0000600192, MDP0000602493, MDP0000612137, MDP0000615109, MDP0000615842, MDP0000627355,
MDP0000627609, MDP0000631393, MDP0000635390, MDP0000636355, MDP0000639836, MDP0000645706, MDP0000647167, MDP0000652584, MDP0000658102, MDP0000664096, MDP0000666684, MDP0000666991, MDP0000670900, MDP0000674537, MDP0000677189, MDP0000682530, MDP0000683151, MDP0000684645, MDP0000688376, MDP0000690031, MDP0000691040, MDP0000691135, MDP0000694397, MDP0000697271, MDP0000699499,
MDP0000699542, MDP0000701080, MDP0000701837, MDP0000707914, MDP0000710039, MDP0000711904, MDP0000713234, MDP0000722998, MDP0000723277, MDP0000724590, MDP0000726516, MDP0000729847, MDP0000739617, MDP0000740657, MDP0000742687, MDP0000744149, MDP0000747922, MDP0000751985, MDP0000752718, MDP0000755280, MDP0000758211, MDP0000759336, MDP0000760685, MDP0000761338, MDP0000762019,
MDP0000762034, MDP0000762624, MDP0000767449, MDP0000768370, MDP0000769493, MDP0000773165, MDP0000778229, MDP0000783061, MDP0000786166, MDP0000788110, MDP0000792394, MDP0000792539, MDP0000793361, MDP0000796469, MDP0000796594, MDP0000797124, MDP0000797316, MDP0000800322, MDP0000803269, MDP0000803527, MDP0000804081, MDP0000805575, MDP0000808677, MDP0000810034, MDP0000811791,
MDP0000816382, MDP0000819360, MDP0000822302, MDP0000822651, MDP0000826052, MDP0000832540, MDP0000833376, MDP0000835978, MDP0000840369, MDP0000842286, MDP0000845331, MDP0000845882, MDP0000862305, MDP0000864660, MDP0000865756, MDP0000868551, MDP0000871042, MDP0000871177, MDP0000872691, MDP0000874759, MDP0000882699, MDP0000883016, MDP0000884047, MDP0000884239, MDP0000884524,
MDP0000886356, MDP0000889090, MDP0000889819, MDP0000893506, MDP0000893848, MDP0000894541, MDP0000894895, MDP0000897855, MDP0000901389, MDP0000902119, MDP0000905414, MDP0000909262, MDP0000909703, MDP0000910818, MDP0000912917, MDP0000919589, MDP0000921828, MDP0000921848, MDP0000922741, MDP0000923690, MDP0000923711, MDP0000925147, MDP0000926697, MDP0000931426, MDP0000935952,
MDP0000940078, MDP0000943049, MDP0000945518, MDP0000946476, MDP0000948115, MDP0000951203, MDP0000951420, MDP0000951959

Regulon: MDP0000524885 targets
